Urea cycle in Dentipellis fragilis

Class: Nitrogen metabolism. Proteins placed by automatic annotation (unreviewed entries).

Sub-pathway: L-ornithine and urea from L-arginine
Step 1 of 1: arginase (EC 3.5.3.1). Genes: EVG20_g1140 (A0A4Y9ZBC0)
  L-arginine + H2O = urea + L-ornithine [RHEA:20569]
